One subsystem of EMBL GEMs Pedobacter heparinus DSM 2366, a genome-scale metabolic model of Pedobacter heparinus DSM 2366: 92 reactions and 46 genes.
The model file names no subsystems; reactions are grouped by the subsystem or pathway that their identifiers have in BiGG, VMH, KEGG or MetaCyc, so a group may be only a fragment of its pathway.

1. Adenylate kinase, EC 2.7.4.3
   AMP + ATP <=> 2 ADP  (cytosol)
   Genes: WP_015809184.1

2. Adentylate kinase (GTP), EC 2.7.4.4
   AMP + GTP <=> ADP + GDP  (cytosol)
   Genes: WP_015809184.1 or WP_015809995.1

3. AMP nucleosidase, EC 3.2.2.4
   AMP + H2O => Adenine + Alpha-D-Ribose 5-phosphate  (cytosol)
   Genes: WP_015808885.1

4. Adenine phosphoribosyltransferase, EC 2.4.2.8
   Adenine + 5-Phospho-alpha-D-ribose 1-diphosphate => AMP + Diphosphate  (cytosol)
   Genes: WP_012781004.1

5. Purine-nucleoside phosphorylase (Adenosine), EC 2.4.2.1
   Adenosine + Phosphate <=> Adenine + Alpha-D-Ribose 1-phosphate  (cytosol)
   Genes: WP_012780814.1

6. Purine-nucleoside phosphorylase (Deoxyadenosine), EC 2.4.2.1
   Deoxyadenosine + Phosphate <=> 2-Deoxy-D-ribose 1-phosphate + Adenine  (cytosol)
   Genes: WP_012780814.1

7. Deoxyuridine phosphorylase, EC 2.4.2.4
   Deoxyuridine + Phosphate <=> 2-Deoxy-D-ribose 1-phosphate + Uracil  (cytosol)
   Genes: WP_012780814.1

8. Purine-nucleoside phosphorylase (Deoxyguanosine), EC 2.4.2.4
   Deoxyguanosine + Phosphate <=> 2-Deoxy-D-ribose 1-phosphate + Guanine  (cytosol)
   Genes: WP_012780814.1

9. Purine-nucleoside phosphorylase (Deoxyinosine), EC 2.4.2.4
   Deoxyinosine + Phosphate <=> 2-Deoxy-D-ribose 1-phosphate + Hypoxanthine  (cytosol)
   Genes: WP_012780814.1

10. Hypoxanthine phosphoribosyltransferase (Hypoxanthine), EC 2.4.2.8
   Hypoxanthine + 5-Phospho-alpha-D-ribose 1-diphosphate => IMP + Diphosphate  (cytosol)
   Genes: WP_012780223.1

11. 5'-nucleotidase (IMP), EC 3.1.3.5
   H2O + IMP => Inosine + Phosphate  (cytosol)
   Genes: WP_015808003.1 or WP_036674772.1

12. Purine-nucleoside phosphorylase (Inosine), EC 2.4.2.15
   Inosine + Phosphate <=> Hypoxanthine + Alpha-D-Ribose 1-phosphate  (cytosol)
   Genes: WP_012780814.1

13. Purine-nucleoside phosphorylase (Guanosine), EC 2.4.2.15
   Guanosine + Phosphate <=> Guanine + Alpha-D-Ribose 1-phosphate  (cytosol)
   Genes: WP_012780814.1

14. Guanine deaminase, EC 3.5.4.3
   Guanine + H+ + H2O => Ammonium + Xanthine  (cytosol)
   Genes: WP_012781026.1

15. Purine-nucleoside phosphorylase (Xanthosine), EC 2.4.2.1
   Phosphate + Xanthosine <=> Alpha-D-Ribose 1-phosphate + Xanthine  (cytosol)
   Genes: WP_012780814.1

16. Pyrimidine-nucleoside phosphorylase (uracil), EC 2.4.2.3
   Phosphate + Uridine <=> Alpha-D-Ribose 1-phosphate + Uracil  (cytosol)
   Genes: WP_015807997.1

17. Uracil phosphoribosyltransferase, EC 2.4.2.9
   5-Phospho-alpha-D-ribose 1-diphosphate + Uracil => Diphosphate + UMP  (cytosol)
   Genes: WP_012781336.1 or WP_015809421.1 or WP_015809837.1

18. 5'-nucleotidase (UMP), EC 3.1.3.5
   H2O + UMP => Phosphate + Uridine  (cytosol)
   Genes: WP_015808002.1 or WP_015808003.1 or WP_015809279.1 or WP_015809838.1 or WP_036674772.1

19. Uridine kinase  ATPUridine, EC 2.7.1.48
   ATP + Uridine => ADP + H+ + UMP  (cytosol)
   Genes: WP_015808724.1

20. UMP kinase, EC 2.7.4.4
   ATP + UMP <=> ADP + UDP  (cytosol)
   Genes: WP_012780294.1 or WP_012781352.1

21. Uridine kinase (GTP:Uridine), EC 2.7.1.48
   GTP + Uridine => GDP + H+ + UMP  (cytosol)
   Genes: WP_015808724.1

22. Guanine phosphoribosyltransferase, EC 2.4.2.8
   Guanine + 5-Phospho-alpha-D-ribose 1-diphosphate => GMP + Diphosphate  (cytosol)
   Genes: WP_012780223.1 or WP_012781004.1

23. Guanylate kinase (GMP:ATP), EC 2.7.4.8
   ATP + GMP <=> ADP + GDP  (cytosol)
   Genes: WP_015809995.1

24. 5'-nucleotidase (GMP), EC 3.1.3.5
   GMP + H2O => Guanosine + Phosphate  (cytosol)
   Genes: WP_015808002.1 or WP_015808003.1 or WP_036674772.1

25. Ap4A synthetase, EC 2.7.7
   2 ATP + H+ => P1,P4-Bis(5'-adenosyl) tetraphosphate + Diphosphate  (cytosol)
   Genes: WP_015807387.1

26. Ap4A hydrolase, EC 3.6.1.41
   P1,P4-Bis(5'-adenosyl) tetraphosphate + H2O => 2 ADP + 2 H+  (cytosol)

27. ATP amine hydrolysis (spontaneous), EC 3.5.4.18
   ATP + H+ + H2O => ITP + Ammonium  (cytosol)
   Genes: none (spontaneous)

28. Adentylate kinase (ITP)
   AMP + ITP <=> ADP + IDP  (cytosol)
   Genes: WP_015809184.1

29. Nucleoside-triphosphatase (ITP), EC 3.6.1.5
   H2O + ITP => H+ + IDP + Phosphate  (cytosol)
   Genes: WP_015809606.1

30. Nucleoside triphosphate pyrophosphorylase (itp), EC 3.6.1.8
   H2O + ITP => H+ + IMP + Diphosphate  (cytosol)
   Genes: WP_012780669.1 or WP_012781391.1

31. Cytosine deaminase, EC 3.5.4.1
   Cytosine + H+ + H2O => Ammonium + Uracil  (cytosol)
   Genes: WP_015810020.1

32. Cytidylate kinase (CMP), EC 2.7.4.25
   ATP + CMP <=> ADP + CDP  (cytosol)
   Genes: WP_012781352.1

33. Nucleoside-diphosphate kinase (ATP:CDP), EC 2.7.4.6
   ATP + CDP <=> ADP + CTP  (cytosol)
   Genes: WP_012780715.1

34. Nucleoside-triphosphatase (CTP), EC 3.6.1.5
   CTP + H2O => CDP + H+ + Phosphate  (cytosol)
   Genes: WP_015809606.1

35. Pyruvate kinase(4), EC 2.7.1.40
   CDP + H+ + Phosphoenolpyruvate => CTP + Pyruvate  (cytosol)
   Genes: WP_015809989.1

36. Nucleoside triphosphate pyrophosphorylase (ctp), EC 3.6.1.8
   CTP + H2O => CMP + H+ + Diphosphate  (cytosol)
   Genes: WP_012781391.1

37. Ribonucleoside triphosphate reductase  CTP, EC 1.17.4.2
   CTP + Reduced thioredoxin => DCTP + H2O + Oxidized thioredoxin  (cytosol)
   Genes: WP_012780240.1 or WP_015809808.1

38. DCTP deaminase, EC 3.5.4.13
   DCTP + H+ + H2O => DUTP + Ammonium  (cytosol)
   Genes: WP_036675075.1

39. DUTP diphosphatase, EC 3.6.1.23
   DUTP + H2O => DUMP + H+ + Diphosphate  (cytosol)
   Genes: WP_012781391.1 or WP_015809641.1

40. 5'-nucleotidase (dUMP), EC 3.1.3.89
   DUMP + H2O => Deoxyuridine + Phosphate  (cytosol)
   Genes: WP_015808002.1 or WP_015809279.1 or WP_015809838.1 or WP_036674772.1

41. Deoxyuridine kinase (ATP:Deoxyuridine), EC 2.7.1.21
   ATP + Deoxyuridine => ADP + DUMP + H+  (cytosol)
   Genes: WP_012780970.1

42. Thymidylate synthase, EC 2.1.1.45
   DUMP + 5,10-Methylenetetrahydrofolate => 7,8-Dihydrofolate + DTMP  (cytosol)
   Genes: WP_012781580.1

43. DTMP kinase, EC 2.7.4.9
   ATP + DTMP <=> ADP + DTDP  (cytosol)

44. Nucleoside-diphosphate kinase (ATP:dTDP), EC 2.7.4.6
   ATP + DTDP <=> ADP + DTTP  (cytosol)
   Genes: WP_012780715.1

45. Nucleoside triphosphate pyrophosphorylase (dttp), EC 3.6.1.19
   DTTP + H2O => DTMP + H+ + Diphosphate  (cytosol)
   Genes: WP_012781391.1

46. 5'-nucleotidase (dTMP), EC 3.1.3.89
   DTMP + H2O => Phosphate + Thymidine  (cytosol)
   Genes: WP_015808002.1 or WP_015809279.1 or WP_015809838.1 or WP_036674772.1

47. Thymidine kinase (ATP:thymidine), EC 2.7.1.21
   ATP + Thymidine => ADP + DTMP + H+  (cytosol)
   Genes: WP_012780970.1

48. Uridylate kinase (dUMP), EC 2.7.4.9
   ATP + DUMP <=> ADP + DUDP  (cytosol)
   Genes: WP_012781352.1

49. Nucleoside-diphosphate kinase (ATP:dUDP), EC 2.7.4.6
   ATP + DUDP <=> ADP + DUTP  (cytosol)
   Genes: WP_012780715.1

50. Nucleoside-diphosphate kinase (ATP:dCDP), EC 2.7.4.6
   ATP + DCDP <=> ADP + DCTP  (cytosol)
   Genes: WP_012780715.1

51. Nucleoside triphosphate pyrophosphorylase (dctp), EC 3.6.1.65
   DCTP + H2O => DCMP + H+ + Diphosphate  (cytosol)
   Genes: WP_012781391.1

52. Cytidylate kinase (dCMP), EC 2.7.4.25
   ATP + DCMP <=> ADP + DCDP  (cytosol)
   Genes: WP_012781352.1

53. 5'-nucleotidase (dCMP), EC 3.1.3.89
   DCMP + H2O => Deoxycytidine + Phosphate  (cytosol)
   Genes: WP_015808002.1 or WP_036674772.1

54. Ribonucleoside-diphosphate reductase (CDP), EC 1.17.4.1
   CDP + Reduced thioredoxin => DCDP + H2O + Oxidized thioredoxin  (cytosol)
   Genes: WP_012781033.1 or (WP_012780858.1 and WP_012780859.1 and WP_015810063.1)

55. Diguanylate cyclase
   2 GTP => 2 Diphosphate + Cyclic diguanosine monophosphate  (cytosol)
   Genes: WP_012780762.1 or WP_012781504.1 or WP_015807669.1 or WP_015808338.1

56. GTP amine hydrolysis (spontaneous)
   GTP + H+ + H2O => Ammonium + XTP  (cytosol)
   Genes: none (spontaneous)

57. Nucleoside triphosphate pyrophosphorylase (xtp), EC 3.6.1.66
   H2O + XTP => H+ + Diphosphate + Xanthosine 5'-phosphate  (cytosol)
   Genes: WP_012780669.1

58. 5'-nucleotidase (XMP), EC 3.1.3.5
   H2O + Xanthosine 5'-phosphate => Phosphate + Xanthosine  (cytosol)
   Genes: WP_015808002.1 or WP_015808003.1 or WP_036674772.1

59. Linear diguanylate phosphodiesterase
   H2O + 5-Phosphoguanylyl(3->5)guanosine => 2 GMP + H+  (cytosol)

60. Nucleoside-diphosphate kinase (ATP:GDP), EC 2.7.4.6
   ATP + GDP <=> ADP + GTP  (cytosol)
   Genes: WP_012780715.1

61. Nucleoside-diphosphate kinase (ATP:UDP), EC 2.7.4.6
   ATP + UDP <=> ADP + UTP  (cytosol)
   Genes: WP_012780715.1

62. Nucleoside triphosphate pyrophosphorylase (utp), EC 3.6.1.8
   H2O + UTP => H+ + Diphosphate + UMP  (cytosol)
   Genes: WP_012781391.1

63. Ribonucleoside triphosphate reductase  UTP, EC 1.17.4.2
   Reduced thioredoxin + UTP => DUTP + H2O + Oxidized thioredoxin  (cytosol)
   Genes: WP_012780240.1 or WP_015809808.1

64. Nicotinate-nucleotide adenylyltransferase, EC 2.7.7.18
   ATP + H+ + Nicotinate D-ribonucleotide <=> Deamino-NAD+ + Diphosphate  (cytosol)
   Genes: WP_015809996.1

65. 5'-nucleotidase (CMP), EC 3.1.3.91
   CMP + H2O => Cytidine + Phosphate  (cytosol)
   Genes: WP_015808002.1 or WP_015808003.1 or WP_036674772.1

66. ATP:cytidine 5'-phosphotransferase, EC 2.7.1.48
   ATP + Cytidine => ADP + CMP + H+  (cytosol)
   Genes: WP_015808724.1

67. Cytidine kinase (GTP), EC 2.7.1.48
   Cytidine + GTP => CMP + GDP + H+  (cytosol)
   Genes: WP_015808724.1

68. 5'-nucleotidase (AMP), EC 3.1.3.5
   AMP + H2O => Adenosine + Phosphate  (cytosol)
   Genes: WP_015808002.1 or WP_015808003.1 or WP_036674772.1

69. Adenosine deaminase, EC 3.5.4.4
   Adenosine + H+ + H2O => Inosine + Ammonium  (cytosol)
   Genes: WP_015809645.1

70. Adenosine kinase, EC 2.7.1.74
   Adenosine + ATP => ADP + AMP + H+  (cytosol)
   Genes: WP_015808396.1 or WP_015809184.1 or WP_015809499.1

71. Nucleoside-triphosphatase (GTP), EC 3.6.5.6
   GTP + H2O => GDP + H+ + Phosphate  (cytosol)
   Genes: WP_015809606.1

72. Nucleoside triphosphate pyrophosphorylase (gtp), EC 3.6.1.8
   GTP + H2O => GMP + H+ + Diphosphate  (cytosol)
   Genes: WP_012781391.1

73. Nucleoside triphosphate pyrophosphorylase (atp), EC 3.6.1.8
   ATP + H2O => AMP + H+ + Diphosphate  (cytosol)
   Genes: WP_012781391.1

74. Pyruvate kinase(2), EC 2.7.1.40
   H+ + Phosphoenolpyruvate + UDP => Pyruvate + UTP  (cytosol)
   Genes: WP_015809989.1

75. Pyruvate kinase(3), EC 2.7.1.40
   GDP + H+ + Phosphoenolpyruvate => GTP + Pyruvate  (cytosol)
   Genes: WP_015809989.1

76. Ribonucleoside-diphosphate reductase (ADP), EC 1.17.4.1
   ADP + Reduced thioredoxin => DADP + H2O + Oxidized thioredoxin  (cytosol)
   Genes: WP_012781033.1 or (WP_012780858.1 and WP_012780859.1 and WP_015810063.1)

77. Deoxyadenylate kinase, EC 2.7.4.3
   ATP + DAMP <=> ADP + DADP  (cytosol)
   Genes: WP_012781020.1 or WP_015809184.1

78. Nucleoside-diphosphate kinase (ATP:dADP), EC 2.7.4.6
   ATP + DADP <=> ADP + DATP  (cytosol)
   Genes: WP_012780715.1

79. DATP amine hydrolysis (spontaneous)
   DATP + H+ + H2O => DITP + Ammonium  (cytosol)
   Genes: none (spontaneous)

80. Nucleoside triphosphate pyrophosphorylase (ditp), EC 3.6.1.66
   DITP + H2O => DIMP + H+ + Diphosphate  (cytosol)
   Genes: WP_012780669.1 or WP_012781391.1

81. 5'-nucleotidase (dIMP)
   DIMP + H2O => Deoxyinosine + Phosphate  (cytosol)

82. Nucleoside triphosphate pyrophosphorylase (datp), EC 3.6.1.19
   DATP + H2O => DAMP + H+ + Diphosphate  (cytosol)
   Genes: WP_012781391.1

83. 5'-nucleotidase (dAMP), EC 3.1.3.89
   DAMP + H2O => Deoxyadenosine + Phosphate  (cytosol)
   Genes: WP_015808002.1 or WP_036674772.1

84. Ribonucleoside-diphosphate reductase (GDP), EC 1.17.4.1
   GDP + Reduced thioredoxin => DGDP + H2O + Oxidized thioredoxin  (cytosol)
   Genes: WP_012781033.1 or (WP_012780858.1 and WP_012780859.1 and WP_015810063.1)

85. Deoxyguanylate kinase (dGMP:ATP), EC 2.7.4.8
   ATP + DGMP <=> ADP + DGDP  (cytosol)
   Genes: WP_015809995.1

86. Nucleoside-diphosphate kinase (ATP:dGDP), EC 2.7.4.6
   ATP + DGDP <=> ADP + DGTP  (cytosol)
   Genes: WP_012780715.1

87. Nucleoside triphosphate pyrophosphorylase (dgtp), EC 3.6.1.19
   DGTP + H2O => DGMP + H+ + Diphosphate  (cytosol)
   Genes: WP_012781391.1

88. 5'-nucleotidase (dGMP), EC 3.1.3.89
   DGMP + H2O => Deoxyguanosine + Phosphate  (cytosol)
   Genes: WP_015808002.1 or WP_036674772.1

89. Nucleoside triphosphate tripolyhydrolase, EC 3.1.5.1
   DGTP + H2O => Deoxyguanosine + Inorganic triphosphate  (cytosol)
   Genes: WP_015808181.1

90. Ribonucleoside-diphosphate reductase (UDP), EC 1.17.4.1
   Reduced thioredoxin + UDP => DUDP + H2O + Oxidized thioredoxin  (cytosol)
   Genes: WP_012781033.1 or (WP_012780858.1 and WP_012780859.1 and WP_015810063.1)

91. Ribonucleoside triphosphate reductase  ATP, EC 1.17.4.2
   ATP + Reduced thioredoxin => DATP + H2O + Oxidized thioredoxin  (cytosol)
   Genes: WP_012780240.1 or WP_015809808.1

92. Ribonucleoside triphosphate reductase  GTP, EC 1.17.4.2
   GTP + Reduced thioredoxin => DGTP + H2O + Oxidized thioredoxin  (cytosol)
   Genes: WP_012780240.1 or WP_015809808.1

Genes: WP_015809645.1, WP_015809184.1, WP_015809995.1, WP_015808396.1, WP_015809499.1, WP_012781004.1, WP_015808885.1, WP_015807387.1, WP_015810020.1, WP_015808724.1, WP_012781352.1, WP_012781020.1, WP_036675075.1, WP_012780762.1, WP_012781504.1, WP_015807669.1, WP_015808338.1, WP_012780970.1, WP_012780814.1, WP_012781391.1, WP_015809641.1, WP_012781026.1, WP_012780223.1, WP_012780715.1, WP_015809996.1, WP_015808002.1, WP_015809279.1, WP_015809838.1, WP_036674772.1, WP_015808003.1, WP_015809606.1, WP_012780669.1, WP_015808181.1, WP_015809989.1, WP_015807997.1, WP_012781033.1, WP_012780858.1, WP_012780859.1, WP_015810063.1, WP_012780240.1, WP_015809808.1, WP_012781580.1, WP_012780294.1, WP_012781336.1, WP_015809421.1, WP_015809837.1

Subsystem: Nucleotide Salvage Pathway